Cell wall organisation > cutin and suberin > cutin polyester biosynthesis > cutin synthase (DCR)
Lupinus albus, MapMan bin assignment (PLAZA 5.0)

Identifier: 21.9.5.3
Parent bin: Cell wall organisation > cutin and suberin > cutin polyester biosynthesis

Genes assigned to this bin (1):
- Lalb_Chr01g0009461
